Amino acid biosynthesis

Organism: Oryza officinalis
Source: Plant Reactome R-OOF-5655122; GO: amino acid biosynthetic process (GO:0008652)

Inferred computationally, by protein orthology, from the curated rice pathway; names of forms and residue numbers follow that pathway's proteins.

Part of: Amino acid metabolism
Contains the pathways:
- Alanine biosynthesis III
- Beta-alanine biosynthesis I
- Beta-alanine biosynthesis II
- Beta-alanine biosynthesis III
- Arginine biosynthesis
- Arginine biosynthesis II (acetyl cycle)
- Arginine degradation
- Asparagine biosynthesis
- Asparagine biosynthesis III
- Aspartate biosynthesis I
- Canavanine biosynthesis
- Citrulline biosynthesis
- Cysteine biosynthesis I
- Glutamate biosynthesis I
- Glutamate biosynthesis IV
- Glutamate biosynthesis V
- Glutamine biosynthesis I
- Glycine biosynthesis I
- Histidine biosynthesis I
- Homoserine biosynthesis
- Isoleucine biosynthesis from threonine
- Leucine biosynthesis
- Lysine biosynthesis I
- Lysine biosynthesis II
- Lysine biosynthesis VI
- Methionine biosynthesis II
- Ornithine biosynthesis
- Phenylalanine biosynthesis I
- Tryptophan biosynthesis
- Proline biosynthesis I
- Proline biosynthesis V (from arginine)
- Threonine biosynthesis from homoserine
- Valine biosynthesis
- Chorismate biosynthesis
- Glycine betaine biosynthesis III

Participating genes (sub-pathways included) (246): OfLcomp10038_c0_seq1, OfLcomp10090_c0_seq17, OfLcomp101205_c0_seq1, OfLcomp101205_c0_seq2, OfLcomp101205_c0_seq3, OfLcomp101205_c0_seq4, OfLcomp101205_c0_seq5, OfLcomp101205_c0_seq6, OfLcomp101_c0_seq1, OfLcomp101_c0_seq2, OfLcomp1059_c0_seq1, OfLcomp108698_c0_seq2, OfLcomp108698_c0_seq4, OfLcomp10960_c0_seq1, OfLcomp10960_c0_seq2, OfLcomp10960_c0_seq3, OfLcomp10960_c0_seq4, OfLcomp10960_c0_seq5, OfLcomp10960_c0_seq6, OfLcomp10960_c0_seq7, OfLcomp10960_c0_seq8, OfLcomp10960_c0_seq9, OfLcomp1097_c0_seq1, OfLcomp11004_c0_seq1, OfLcomp11004_c0_seq2, OfLcomp11012_c0_seq2, OfLcomp11012_c0_seq3, OfLcomp1127_c0_seq1, OfLcomp1127_c0_seq2, OfLcomp1189_c0_seq1, OfLcomp1189_c0_seq2, OfLcomp12336_c0_seq1, OfLcomp12336_c0_seq2, OfLcomp12365_c0_seq1, OfLcomp12425_c0_seq1, OfLcomp125777_c0_seq1, OfLcomp12869_c0_seq1, OfLcomp12871_c0_seq1, OfLcomp130176_c0_seq1, OfLcomp13331_c0_seq1, OfLcomp13331_c0_seq2, OfLcomp135688_c0_seq1, OfLcomp136_c0_seq1, OfLcomp140596_c0_seq1, OfLcomp14245_c0_seq1, OfLcomp1431_c0_seq1, OfLcomp14412_c0_seq1, OfLcomp14412_c0_seq2, OfLcomp14412_c0_seq3, OfLcomp14412_c0_seq4, OfLcomp146183_c0_seq1, OfLcomp146969_c0_seq1, OfLcomp14826_c0_seq1, OfLcomp14879_c0_seq1, OfLcomp15074_c0_seq1, OfLcomp15074_c0_seq2, OfLcomp15195_c0_seq1, OfLcomp1534_c0_seq1, OfLcomp15379_c0_seq1, OfLcomp156463_c0_seq1, OfLcomp15762_c0_seq1, OfLcomp159524_c0_seq1, OfLcomp16366_c0_seq1, OfLcomp16366_c0_seq2, OfLcomp16366_c0_seq3, OfLcomp16366_c0_seq4, OfLcomp1651_c0_seq1, OfLcomp17349_c0_seq1, OfLcomp17349_c0_seq2, OfLcomp17349_c0_seq3, OfLcomp17349_c0_seq4, OfLcomp1749_c0_seq1, OfLcomp175_c0_seq2, OfLcomp175_c0_seq4, OfLcomp1824_c0_seq1, OfLcomp185_c0_seq1, OfLcomp1865_c0_seq1, OfLcomp1865_c0_seq2, OfLcomp1865_c0_seq3, OfLcomp1865_c0_seq4, OfLcomp1894_c0_seq1, OfLcomp1894_c0_seq2, OfLcomp1894_c0_seq3, OfLcomp1894_c0_seq4, OfLcomp1894_c0_seq5, OfLcomp1902_c0_seq1, OfLcomp19156_c0_seq1, OfLcomp19156_c0_seq2, OfLcomp19195_c0_seq1, OfLcomp19195_c0_seq2, OfLcomp19249_c0_seq1, OfLcomp19621_c0_seq1, OfLcomp19621_c0_seq2, OfLcomp2025_c0_seq1, OfLcomp20385_c0_seq1, OfLcomp20539_c1_seq1, OfLcomp2058_c0_seq1, OfLcomp21342_c0_seq1, OfLcomp21342_c0_seq2, OfLcomp215382_c0_seq1, OfLcomp21893_c0_seq1, OfLcomp21988_c0_seq1, OfLcomp2285_c0_seq1, OfLcomp2305_c0_seq1, OfLcomp23145_c0_seq1, OfLcomp2333_c0_seq1, OfLcomp23378_c0_seq1, OfLcomp23378_c0_seq2, OfLcomp239960_c0_seq1, OfLcomp2501_c0_seq1, OfLcomp251093_c0_seq1, OfLcomp2560_c0_seq1, OfLcomp258192_c0_seq1, OfLcomp2599_c7_seq19, OfLcomp26175_c0_seq1, OfLcomp26191_c0_seq1, OfLcomp2791_c0_seq1, OfLcomp2795_c0_seq1, OfLcomp2855_c0_seq1, OfLcomp28608_c0_seq1, OfLcomp28608_c0_seq2, OfLcomp28883_c0_seq1, OfLcomp2890_c0_seq1, OfLcomp29309_c0_seq1, OfLcomp29309_c0_seq2, OfLcomp29521_c0_seq1, OfLcomp29521_c0_seq2, OfLcomp299831_c0_seq1, OfLcomp3076_c0_seq1, OfLcomp3136_c0_seq1, OfLcomp31621_c0_seq1, OfLcomp31621_c0_seq10, OfLcomp31621_c0_seq11, OfLcomp31621_c0_seq15, OfLcomp31621_c0_seq16, OfLcomp31621_c0_seq2, OfLcomp31621_c0_seq3, OfLcomp31621_c0_seq4, OfLcomp31621_c0_seq5, OfLcomp31621_c0_seq6, OfLcomp31621_c0_seq7, OfLcomp31621_c0_seq8, OfLcomp31621_c0_seq9, OfLcomp319_c0_seq1, OfLcomp3244_c0_seq1, OfLcomp355399_c0_seq1, OfLcomp3578_c0_seq1, OfLcomp3584_c0_seq1, OfLcomp358_c1_seq1, OfLcomp366550_c0_seq1, OfLcomp39754_c0_seq1, OfLcomp401102_c0_seq1, OfLcomp41327_c0_seq1, OfLcomp41543_c0_seq1, OfLcomp4184_c0_seq1, OfLcomp4247_c0_seq1, OfLcomp4259_c0_seq1, OfLcomp4259_c0_seq2, OfLcomp4276_c0_seq1, OfLcomp4285_c1_seq1, OfLcomp4285_c1_seq2, OfLcomp4302_c0_seq1, OfLcomp4397_c0_seq1, OfLcomp4460_c0_seq1, OfLcomp4494_c0_seq1, OfLcomp45729_c0_seq1, OfLcomp4891_c0_seq1, OfLcomp5029_c0_seq1, OfLcomp5047_c0_seq1, OfLcomp52132_c0_seq1, OfLcomp5256_c0_seq1, OfLcomp5270_c0_seq1, OfLcomp5421_c0_seq1, OfLcomp5421_c0_seq2, OfLcomp5423_c0_seq1, OfLcomp5439_c0_seq1, OfLcomp5439_c0_seq2, OfLcomp5459_c0_seq1, OfLcomp5525_c0_seq1, OfLcomp5611_c0_seq1, OfLcomp5611_c0_seq2, OfLcomp5630_c0_seq1, OfLcomp5746_c0_seq1, OfLcomp5746_c0_seq2, OfLcomp5746_c0_seq3, OfLcomp5746_c0_seq4, OfLcomp5748_c0_seq1, OfLcomp577_c0_seq1, OfLcomp5863_c0_seq1, OfLcomp5946_c0_seq8, OfLcomp598_c0_seq1, OfLcomp600_c0_seq1, OfLcomp600_c0_seq2, OfLcomp600_c0_seq3, OfLcomp600_c0_seq4, OfLcomp600_c0_seq5, OfLcomp600_c0_seq6, OfLcomp6025_c0_seq1, OfLcomp60685_c0_seq1, OfLcomp606_c0_seq3, OfLcomp606_c0_seq6, OfLcomp60_c0_seq1, OfLcomp6158_c0_seq1, OfLcomp6163_c0_seq1, OfLcomp619557_c0_seq1, OfLcomp629950_c0_seq1, OfLcomp6387_c0_seq1, OfLcomp6455_c0_seq1, OfLcomp6468_c0_seq2, OfLcomp6485_c0_seq1, OfLcomp6548_c0_seq1, OfLcomp6656_c0_seq1, OfLcomp6656_c0_seq2, OfLcomp6719_c0_seq1, OfLcomp6719_c0_seq2, OfLcomp6739_c0_seq1, OfLcomp68751_c0_seq1, OfLcomp6975_c0_seq1, OfLcomp720_c0_seq1, OfLcomp720_c0_seq2, OfLcomp720_c0_seq3, OfLcomp720_c0_seq4, OfLcomp720_c0_seq5, OfLcomp7353_c0_seq1, OfLcomp73869_c0_seq1, OfLcomp7492_c0_seq1, OfLcomp7500_c0_seq3, OfLcomp7500_c0_seq7, OfLcomp7500_c0_seq8, OfLcomp75713_c0_seq1, OfLcomp77650_c0_seq1, OfLcomp7774_c0_seq1, OfLcomp800_c0_seq1, OfLcomp81787_c0_seq1, OfLcomp8330_c0_seq1, OfLcomp8330_c0_seq2, OfLcomp8458_c0_seq1, OfLcomp8508_c0_seq1, OfLcomp858_c0_seq1, OfLcomp8699_c0_seq1, OfLcomp8764_c0_seq1, OfLcomp9317_c0_seq1, OfLcomp9713_c0_seq1, OfLcomp9752_c0_seq1, OfLcomp9790_c0_seq1, OfLcomp98036_c0_seq1